Carbohydrate-active enzymes of one genome, by CAZy family (locus or protein name [GenBank protein]).
Glycoside Hydrolases (GH) in 38 proteins; GlycosylTransferases (GT) in 35 proteins; Polysaccharide Lyases (PL) in 7 proteins; Carbohydrate Esterases (CE) in 6 proteins; Auxiliary Activitys (AA) in 2 proteins; Carbohydrate-Binding Modules (CBM) in 12 proteins

GH1
  NCTC10275_02704 (BglA) [VEG88220.1]
GH2
  NCTC10275_01598 (LacZ) [VEG87162.1]
GH3
  NCTC10275_00526 (BglX) [VEG86168.1]
  NCTC10275_01562 (Bglx1) [VEG87126.1]
  NCTC10275_02969 (BglB) [VEG88465.1]
GH4
  NCTC10275_00223 (ChbF) (fragment) [VEG85879.1]
GH5
  NCTC10275_00707 [VEG86345.1]
GH8
  NCTC10275_00112 (BcsZ) [VEG85769.1]
GH13
  NCTC10275_00017 (MalS) [VEG85678.1]
  NCTC10275_00429 (TreA) [VEG86073.1]
GH18+CBM12
  NCTC10275_00611 (ChiD) [VEG86251.1]
GH20
  NCTC10275_02889 (ChB) [VEG88394.1]
GH23
  NCTC10275_01081 (MltF) [VEG86698.1]
  NCTC10275_03498 (SlT) [VEG88968.1]
  NCTC10275_01670 (EmtA) [VEG87233.1]
  NCTC10275_00746 (MltC) [VEG86383.1]
GH23+CBM50+CBM50
  NCTC10275_00988 (MltD) [VEG86608.1]
GH31
  NCTC10275_00850 (YicI) [VEG86483.1]
GH36
  NCTC10275_02368 (GalA) [VEG87906.1]
GH42
  NCTC10275_00846 (BglY) [VEG86479.1]
GH53
  NCTC10275_00845 (GanB) [VEG86478.1]
GH73
  NCTC10275_02284 (FlgJ) [VEG87826.1]
GH77
  NCTC10275_00183 (MalQ) [VEG85839.1]
GH94
  NCTC10275_00520 [VEG86162.1]
GH102
  NCTC10275_00926 (MltA) [VEG86555.1]
GH103
  NCTC10275_01289 (Mltb2) [VEG86893.1]
  NCTC10275_01971 (MltB) [VEG87521.1]
GH105
  NCTC10275_00859 (YteR) [VEG86492.1]
GH130
  NCTC10275_01455 [VEG87058.1]
GH154
  NCTC10275_00856 [VEG86489.1]
GH186
  NCTC10275_01515 (MdoG) [VEG87080.1]
GH192
  NCTC10275_00518 [VEG86160.1]
GHnc
  NCTC10275_00733 [VEG86371.1]
  NCTC10275_01542 (YceG) [VEG87106.1]
GT1
  NCTC10275_02063 [VEG87610.1]
GT2
  NCTC10275_04088 [VEG89508.1]
  NCTC10275_02093 (HmsR) [VEG87640.1]
  NCTC10275_03024 [VEG88518.1]
  NCTC10275_01687 (PmrF) [VEG87249.1]
  NCTC10275_02065 [VEG87612.1]
  NCTC10275_01516 (MdoH) [VEG87081.1]
  NCTC10275_00241 (HyaD) [VEG85897.1]
GT4
  NCTC10275_03023 (MfpsA) [VEG88517.1]
  NCTC10275_03021 (PimB) (fragment) [VEG88515.1]
GT5
  NCTC10275_00169 (GlgA) [VEG85825.1]
GT9
  NCTC10275_04085 (RfaF) [VEG89505.1]
  NCTC10275_03534 (Rfaq_2) [VEG89001.1]
  NCTC10275_04086 (RfaC) [VEG89506.1]
  NCTC10275_00240 (Rfaq_1) [VEG85896.1]
GT19
  NCTC10275_00960 (LpxB) [VEG86586.1]
GT25
  NCTC10275_02577 [VEG88097.1]
GT26
  NCTC10275_03948 (TagA) [VEG89377.1]
GT28
  NCTC10275_03397 (MurG) [VEG88871.1]
GT30
  NCTC10275_04087 (WaaA) [VEG89507.1]
GT35
  NCTC10275_00170 (GlgP) [VEG85826.1]
  NCTC10275_00182 (MalP) [VEG85838.1]
GT41
  NCTC10275_03151 [VEG88640.1]
GT51
  NCTC10275_02954 (PonA) [VEG88450.1]
  NCTC10275_00202 (MrcA) [VEG85858.1]
  NCTC10275_00470 (MtgA) [VEG86113.1]
  NCTC10275_03345 (MrcB) [VEG88821.1]
GT56
  NCTC10275_03950 (WecF) [VEG89379.1]
GT60
  NCTC10275_01294 [VEG86898.1]
GT83
  NCTC10275_01690 (ArnT) [VEG87252.1]
GT108
  NCTC10275_01456 [VEG87059.1]
GT119
  NCTC10275_03398 (FtsW) [VEG88872.1]
  NCTC10275_02922 (MrdB) [VEG88421.1]
GT120
  NCTC10275_03949 (RffT) [VEG89378.1]
GT121
  NCTC10275_03533 [VEG89000.1]
PL2
  NCTC10275_01659 [VEG87222.1]
  NCTC10275_00115 (PelY) [VEG85772.1]
PL8
  NCTC10275_00870 [VEG86503.1]
PL17
  NCTC10275_03593 [VEG89059.1]
PL22
  NCTC10275_01649 (OgL) [VEG87212.1]
PL38
  NCTC10275_03587 [VEG89053.1]
  NCTC10275_03592 [VEG89058.1]
CE4
  NCTC10275_00995 [VEG86614.1]
CE4+GH153
  NCTC10275_02094 (HmsF) [VEG87641.1]
CE8
  NCTC10275_03527 (PemA) [VEG88994.1]
CE9
  NCTC10275_02894 (Naga_2) [VEG88399.1]
  NCTC10275_00861 (Naga_1) [VEG86494.1]
CE11
  NCTC10275_03391 (LpxC) [VEG88865.1]
AA10
  NCTC10275_03133 (GbpA) [VEG88622.1]
AA10+CBM12
  NCTC10275_00610 (CbhB) [VEG86250.1]
CBM12
  NCTC10275_03738 (Chia1) [VEG89193.1]
CBM32
  NCTC10275_00116 [VEG85773.1]
CBM34+GH13
  NCTC10275_03111 (TvaI) [VEG88600.1]
CBM48+GH13
  NCTC10275_00166 (GlgB) [VEG85822.1]
  NCTC10275_00167 (GlgX) [VEG85823.1]
CBM50
  NCTC10275_02485 [VEG88008.1]
  NCTC10275_03306 (NlpD) [VEG88782.1]
  NCTC10275_01990 (LytM) [VEG87540.1]
CBM50+CBM50
  NCTC10275_03676 (AmiB) [VEG89135.1]

Name of this entry: Yersinia pseudotuberculosis NCTC10275.